# External stimuli response > toxic compounds > arsenic > vacuolar sequestration

Organism: Durio zibethinus
Source: MapMan bin assignment (PLAZA 5.0)

External stimuli response > toxic compounds > arsenic > vacuolar sequestration > glutathione S-conjugate transporter (3):
Duzib132G0619, Duzib248G1284, Duzib132G0270

Identifier: 26.7.2.4
Parent bin: External stimuli response > toxic compounds > arsenic
Child terms with annotated genes: External stimuli response > toxic compounds > arsenic > vacuolar sequestration > glutathione S-conjugate transporter (3)
